Aromatic Compound degradation in Xanthomonas campestris pv campestris str ATCC 33913
Subsystem of EMBL GEMs Xanthomonas campestris pv campestris str ATCC 33913, a genome-scale metabolic model of Xanthomonas campestris pv campestris str ATCC 33913. It holds 5 reactions and 3 genes.
The model file names no subsystems; reactions are grouped by the subsystem or pathway that their identifiers have in BiGG, VMH, KEGG or MetaCyc, so a group may be only a fragment of its pathway.

1. Benzaldehyde dehydrogenase, EC 1.2.1.29
   H2O + Nicotinamide adenine dinucleotide + Benzaldehyde → 2 H+ + Nicotinamide adenine dinucleotide - reduced + Benzoate  (cytosol)
   Genes: NP_635749.1

2. Benzoate CoA ligase, EC 6.2.1.25
   ATP + Coenzyme A + 4 H+ + Benzoate → AMP + Diphosphate + Benzoyl-CoA  (cytosol)

3. Succinyl:benzoate CoA transferase
   4 H+ + Succinyl-CoA + Benzoate ⇌ Succinate + Benzoyl-CoA  (cytosol)
   Genes: NP_638045.1

4. Succinyl:4-hydroxybenzoate CoA transferase
   4-Hydroxybenzoate + Succinyl-CoA ⇌ Succinate + 4 hydroxybenoyl CoA  (cytosol)
   Genes: NP_638045.1

5. P-cresol transport vis diffusion (extra-organism to periplasm)
   P-Cresol [periplasm] ⇌ P-Cresol [extracellular space]
   Genes: NP_636193.1